One subsystem of EMBL GEMs Wolbachia endosymbiont of Drosophila simulans wNo, a genome-scale metabolic model of Wolbachia endosymbiont of Drosophila simulans wNo: 7 reactions and 4 genes.
The model file names no subsystems; reactions are grouped by the subsystem or pathway that their identifiers have in BiGG, VMH, KEGG or MetaCyc, so a group may be only a fragment of its pathway.

1. Dihydrofolate reductase
   7,8-Dihydrofolate + Nicotinamide adenine dinucleotide phosphate <=> Nicotinamide adenine dinucleotide phosphate - reduced + Folate  (cytosol)
   Genes: WP_015587955.1

2. Formate-tetrahydrofolate ligase, EC 6.3.4.3
   ATP + Formate + 5,6,7,8-Tetrahydrofolate => 10-Formyltetrahydrofolate + ADP + Phosphate  (cytosol)
   Genes: WP_015587992.1

3. Methenyltetrahydrofolate cyclohydrolase, EC 3.5.4.9
   H2O + 5,10-Methenyltetrahydrofolate <=> 10-Formyltetrahydrofolate + H+  (cytosol)
   Genes: WP_015587992.1

4. Glycolaldehyde dehydrogenase, EC 1.2.1.21
   Glycolaldehyde + H2O + Nicotinamide adenine dinucleotide => Glycolate + 2 H+ + Nicotinamide adenine dinucleotide - reduced  (cytosol)

5. Methylenetetrahydrofolate dehydrogenase (NADP), EC 1.5.1.5
   5,10-Methylenetetrahydrofolate + Nicotinamide adenine dinucleotide phosphate <=> 5,10-Methenyltetrahydrofolate + Nicotinamide adenine dinucleotide phosphate - reduced  (cytosol)
   Genes: WP_015587992.1

6. Tetrahydrofolate aminomethyltransferase, EC 2.1.2.10
   H2O + 5,10-Methenyltetrahydrofolate => 5-Formyltetrahydrofolate + H+  (cytosol)
   Genes: WP_015588075.1

7. Aminomethyltransferase, EC 2.1.2.10
   5-Formyltetrahydrofolate + H+ => H2O + 5,10-Methenyltetrahydrofolate  (cytosol)
   Genes: WP_015588046.1

Subsystem: Folate Metabolism